One subsystem of AGORA2 Clostridiales incertae sedis nov ERR2221176, a genome-scale metabolic model of Clostridiales incertae sedis nov ERR2221176, version 2.01: 104 reactions and 187 genes (part 1 of 2).

1. 1,2 diacylglycerol transport (extracellular to cytoplasm, n-C18:0)
   1,2-Diacyl-sn-glycerol (dioctadecanoyl, n-C18:0) [extracellular space] => 1,2-Diacyl-sn-glycerol (dioctadecanoyl, n-C18:0) [cytosol]

2. Acetoacetate Transport via Proton Symport
   Acetoacetate [extracellular space] + proton [extracellular space] <=> Acetoacetate [cytosol] + proton [cytosol]
   Genes: Clostridiales_incertae_sedis_nov_ERR2221176.RAST.CDS.1771 or Clostridiales_incertae_sedis_nov_ERR2221176.RAST.CDS.1699

3. Acetaldehyde Reversible Transport
   Acetaldehyde [extracellular space] <=> Acetaldehyde [cytosol]

4. acetate transporter
   Acetate [extracellular space] <=> Acetate [cytosol]

5. Adenosylcobalamin transport via ABC system
   Adenosylcobalamin [extracellular space] + ATP [cytosol] + Water [cytosol] => Adenosylcobalamin [cytosol] + ADP [cytosol] + proton [cytosol] + hydrogenphosphate [cytosol]
   Genes: Clostridiales_incertae_sedis_nov_ERR2221176.RAST.CDS.2846 or Clostridiales_incertae_sedis_nov_ERR2221176.RAST.CDS.2847

6. D-alanyl-D-alanine (DalaDala) transport via ABC system
   D-Alanyl-D-alanine [extracellular space] + ATP [cytosol] + Water [cytosol] => ADP [cytosol] + D-Alanyl-D-alanine [cytosol] + proton [cytosol] + hydrogenphosphate [cytosol]
   Genes: (Clostridiales_incertae_sedis_nov_ERR2221176.RAST.CDS.3247 or Clostridiales_incertae_sedis_nov_ERR2221176.RAST.CDS.3121 or Clostridiales_incertae_sedis_nov_ERR2221176.RAST.CDS.3107) or Clostridiales_incertae_sedis_nov_ERR2221176.RAST.CDS.2875 or (Clostridiales_incertae_sedis_nov_ERR2221176.RAST.CDS.3108 or Clostridiales_incertae_sedis_nov_ERR2221176.RAST.CDS.3122) or Clostridiales_incertae_sedis_nov_ERR2221176.RAST.CDS.3123 or Clostridiales_incertae_sedis_nov_ERR2221176.RAST.CDS.3091 or Clostridiales_incertae_sedis_nov_ERR2221176.RAST.CDS.2874

7. L-alanyl-L-aspartate transport via ABC system
   L-alanyl-L-aspartate [extracellular space] + ATP [cytosol] + Water [cytosol] => ADP [cytosol] + L-alanyl-L-aspartate [cytosol] + proton [cytosol] + hydrogenphosphate [cytosol]
   Genes: (Clostridiales_incertae_sedis_nov_ERR2221176.RAST.CDS.3546 or Clostridiales_incertae_sedis_nov_ERR2221176.RAST.CDS.3754 or Clostridiales_incertae_sedis_nov_ERR2221176.RAST.CDS.2873) or Clostridiales_incertae_sedis_nov_ERR2221176.RAST.CDS.2877 or Clostridiales_incertae_sedis_nov_ERR2221176.RAST.CDS.3091

8. L-alanyl-L-glutamine transport via ABC system
   L-alanyl-L-glutamine [extracellular space] + ATP [cytosol] + Water [cytosol] => ADP [cytosol] + L-alanyl-L-glutamine [cytosol] + proton [cytosol] + hydrogenphosphate [cytosol]
   Genes: (Clostridiales_incertae_sedis_nov_ERR2221176.RAST.CDS.3754 or Clostridiales_incertae_sedis_nov_ERR2221176.RAST.CDS.3546 or Clostridiales_incertae_sedis_nov_ERR2221176.RAST.CDS.2873) or Clostridiales_incertae_sedis_nov_ERR2221176.RAST.CDS.2877 or Clostridiales_incertae_sedis_nov_ERR2221176.RAST.CDS.3091

9. L-alanyl-L-glutamate transport via ABC system
   L-alanyl-L-glutamate [extracellular space] + ATP [cytosol] + Water [cytosol] => ADP [cytosol] + L-alanyl-L-glutamate [cytosol] + proton [cytosol] + hydrogenphosphate [cytosol]
   Genes: (Clostridiales_incertae_sedis_nov_ERR2221176.RAST.CDS.2873 or Clostridiales_incertae_sedis_nov_ERR2221176.RAST.CDS.3546 or Clostridiales_incertae_sedis_nov_ERR2221176.RAST.CDS.3754) or Clostridiales_incertae_sedis_nov_ERR2221176.RAST.CDS.2877 or Clostridiales_incertae_sedis_nov_ERR2221176.RAST.CDS.3091

10. L-alanylglycine transport via ABC system
   L-alanylglycine [extracellular space] + ATP [cytosol] + Water [cytosol] => ADP [cytosol] + L-alanylglycine [cytosol] + proton [cytosol] + hydrogenphosphate [cytosol]
   Genes: (Clostridiales_incertae_sedis_nov_ERR2221176.RAST.CDS.3546 or Clostridiales_incertae_sedis_nov_ERR2221176.RAST.CDS.3754 or Clostridiales_incertae_sedis_nov_ERR2221176.RAST.CDS.2873) or Clostridiales_incertae_sedis_nov_ERR2221176.RAST.CDS.2877 or Clostridiales_incertae_sedis_nov_ERR2221176.RAST.CDS.3091

11. L-alanyl-L-histidine transport via ABC system
   L-alanyl-L-histidine [extracellular space] + ATP [cytosol] + Water [cytosol] => ADP [cytosol] + L-alanyl-L-histidine [cytosol] + proton [cytosol] + hydrogenphosphate [cytosol]
   Genes: (Clostridiales_incertae_sedis_nov_ERR2221176.RAST.CDS.3546 or Clostridiales_incertae_sedis_nov_ERR2221176.RAST.CDS.3754 or Clostridiales_incertae_sedis_nov_ERR2221176.RAST.CDS.2873) or Clostridiales_incertae_sedis_nov_ERR2221176.RAST.CDS.2877 or Clostridiales_incertae_sedis_nov_ERR2221176.RAST.CDS.3091

12. L-alanyl-L-leucine transport via ABC system
   L-alanyl-L-leucine [extracellular space] + ATP [cytosol] + Water [cytosol] => ADP [cytosol] + L-alanyl-L-leucine [cytosol] + proton [cytosol] + hydrogenphosphate [cytosol]
   Genes: (Clostridiales_incertae_sedis_nov_ERR2221176.RAST.CDS.2873 or Clostridiales_incertae_sedis_nov_ERR2221176.RAST.CDS.3546 or Clostridiales_incertae_sedis_nov_ERR2221176.RAST.CDS.3754) or Clostridiales_incertae_sedis_nov_ERR2221176.RAST.CDS.2877 or Clostridiales_incertae_sedis_nov_ERR2221176.RAST.CDS.3091

13. L-alanyl-L-threonine transport via ABC system
   L-alanyl-L-threonine [extracellular space] + ATP [cytosol] + Water [cytosol] => ADP [cytosol] + L-alanyl-L-threonine [cytosol] + proton [cytosol] + hydrogenphosphate [cytosol]
   Genes: (Clostridiales_incertae_sedis_nov_ERR2221176.RAST.CDS.3754 or Clostridiales_incertae_sedis_nov_ERR2221176.RAST.CDS.3546 or Clostridiales_incertae_sedis_nov_ERR2221176.RAST.CDS.2873) or Clostridiales_incertae_sedis_nov_ERR2221176.RAST.CDS.2877 or Clostridiales_incertae_sedis_nov_ERR2221176.RAST.CDS.3091

14. Allatoin transport in via proton symport
   Allantoin [extracellular space] + proton [extracellular space] <=> Allantoin [cytosol] + proton [cytosol]
   Genes: Clostridiales_incertae_sedis_nov_ERR2221176.RAST.CDS.1202 or Clostridiales_incertae_sedis_nov_ERR2221176.RAST.CDS.3279

15. L arginine transport in via proton symport
   L-arginine [extracellular space] + proton [extracellular space] => L-arginine [cytosol] + proton [cytosol]
   Genes: Clostridiales_incertae_sedis_nov_ERR2221176.RAST.CDS.3171

16. Y+Lat2 Utilized Transport
   L-arginine [extracellular space] + Ornithine [cytosol] <=> L-arginine [cytosol] + Ornithine [extracellular space]
   Genes: Clostridiales_incertae_sedis_nov_ERR2221176.RAST.CDS.3265 or Clostridiales_incertae_sedis_nov_ERR2221176.RAST.CDS.2962 or Clostridiales_incertae_sedis_nov_ERR2221176.RAST.CDS.1416 or Clostridiales_incertae_sedis_nov_ERR2221176.RAST.CDS.600 or Clostridiales_incertae_sedis_nov_ERR2221176.RAST.CDS.212 or Clostridiales_incertae_sedis_nov_ERR2221176.RAST.CDS.15 or Clostridiales_incertae_sedis_nov_ERR2221176.RAST.CDS.1534 or Clostridiales_incertae_sedis_nov_ERR2221176.RAST.CDS.2589 or Clostridiales_incertae_sedis_nov_ERR2221176.RAST.CDS.1665 or Clostridiales_incertae_sedis_nov_ERR2221176.RAST.CDS.789

17. arsenobetaine transport in via proton symport
   Arsenobetaine [extracellular space] + proton [extracellular space] <=> Arsenobetaine [cytosol] + proton [cytosol]
   Genes: Clostridiales_incertae_sedis_nov_ERR2221176.RAST.CDS.3990

18. Transport of (R)-3-hydroxybutanoate [extraorganism-cytosol](passive)
   (R)-3-hydroxybutyrate [extracellular space] <=> (R)-3-hydroxybutyrate [cytosol]
   Genes: Clostridiales_incertae_sedis_nov_ERR2221176.RAST.CDS.873

19. Biotin transport via ABC system
   ATP [cytosol] + Biotin [extracellular space] + Water [cytosol] => ADP [cytosol] + Biotin [cytosol] + proton [cytosol] + hydrogenphosphate [cytosol]
   Genes: Clostridiales_incertae_sedis_nov_ERR2221176.RAST.CDS.195

20. Butyrate Transport via Proton Symport, Reversible
   Butyrate [extracellular space] + proton [extracellular space] <=> Butyrate [cytosol] + proton [cytosol]
   Genes: Clostridiales_incertae_sedis_nov_ERR2221176.RAST.CDS.1771 or Clostridiales_incertae_sedis_nov_ERR2221176.RAST.CDS.1699

21. Calcium transport via proton antiport, irreversible
   calcium(2+) [extracellular space] + proton [cytosol] => calcium(2+) [cytosol] + proton [extracellular space]

22. Cob(1)alamin transport via ABC system, EC 3.6.3.33
   ATP [cytosol] + Cob(I)alamin [extracellular space] + Water [cytosol] => ADP [cytosol] + Cob(I)alamin [cytosol] + proton [cytosol] + hydrogenphosphate [cytosol]
   Genes: Clostridiales_incertae_sedis_nov_ERR2221176.RAST.CDS.2847 or Clostridiales_incertae_sedis_nov_ERR2221176.RAST.CDS.2846

23. cadmium transport out via ABC system, EC 3.6.3.3, 3.6.3.46
   ATP [cytosol] + Cadmium [cytosol] + Water [cytosol] => ADP [cytosol] + Cadmium [extracellular space] + proton [cytosol] + hydrogenphosphate [cytosol]
   Genes: Clostridiales_incertae_sedis_nov_ERR2221176.RAST.CDS.2039 or Clostridiales_incertae_sedis_nov_ERR2221176.RAST.CDS.141 or Clostridiales_incertae_sedis_nov_ERR2221176.RAST.CDS.2894 or Clostridiales_incertae_sedis_nov_ERR2221176.RAST.CDS.2866

24. cellobiose transport via PEPPyr PTS
   cellobiose [extracellular space] + Phosphoenolpyruvate [cytosol] => 6-Phospho-beta-D-glucosyl-(1,4)-D-glucose [cytosol] + Pyruvate [cytosol]
   Genes: Clostridiales_incertae_sedis_nov_ERR2221176.RAST.CDS.1437

25. L-cysteinylglycine transport via ABC system
   ATP [cytosol] + L-cysteinylglycine [extracellular space] + Water [cytosol] => ADP [cytosol] + L-cysteinylglycine [cytosol] + proton [cytosol] + hydrogenphosphate [cytosol]
   Genes: (Clostridiales_incertae_sedis_nov_ERR2221176.RAST.CDS.2873 or Clostridiales_incertae_sedis_nov_ERR2221176.RAST.CDS.3754 or Clostridiales_incertae_sedis_nov_ERR2221176.RAST.CDS.3546) or (Clostridiales_incertae_sedis_nov_ERR2221176.RAST.CDS.3107 or Clostridiales_incertae_sedis_nov_ERR2221176.RAST.CDS.3247 or Clostridiales_incertae_sedis_nov_ERR2221176.RAST.CDS.3121) or Clostridiales_incertae_sedis_nov_ERR2221176.RAST.CDS.2875 or (Clostridiales_incertae_sedis_nov_ERR2221176.RAST.CDS.3122 or Clostridiales_incertae_sedis_nov_ERR2221176.RAST.CDS.3108) or Clostridiales_incertae_sedis_nov_ERR2221176.RAST.CDS.2877 or Clostridiales_incertae_sedis_nov_ERR2221176.RAST.CDS.3091 or Clostridiales_incertae_sedis_nov_ERR2221176.RAST.CDS.3123 or Clostridiales_incertae_sedis_nov_ERR2221176.RAST.CDS.2874

26. choline transport via proton symport, reversible
   Choline [extracellular space] + proton [extracellular space] <=> Choline [cytosol] + proton [cytosol]
   Genes: Clostridiales_incertae_sedis_nov_ERR2221176.RAST.CDS.2923

27. Chloride/proton antiport
   2 Chloride [extracellular space] + proton [cytosol] <=> 2 Chloride [cytosol] + proton [extracellular space]
   Genes: Clostridiales_incertae_sedis_nov_ERR2221176.RAST.CDS.1239

28. CO2 Transporter via Diffusion
   Carbon dioxide [extracellular space] <=> Carbon dioxide [cytosol]

29. chromate transport out via proton antiport
   chromate [cytosol] + proton [extracellular space] <=> chromate [extracellular space] + proton [cytosol]
   Genes: Clostridiales_incertae_sedis_nov_ERR2221176.RAST.CDS.1337 or Clostridiales_incertae_sedis_nov_ERR2221176.RAST.CDS.1336

30. cytosine transport inout via proton symporter
   cytosine [extracellular space] + proton [extracellular space] <=> cytosine [cytosol] + proton [cytosol]
   Genes: Clostridiales_incertae_sedis_nov_ERR2221176.RAST.CDS.1202 or Clostridiales_incertae_sedis_nov_ERR2221176.RAST.CDS.3279

31. Ethanolamine transport in via proton symport
   Ethanolamine [extracellular space] + proton [extracellular space] => Ethanolamine [cytosol] + proton [cytosol]
   Genes: Clostridiales_incertae_sedis_nov_ERR2221176.RAST.CDS.1182

32. ethanol reversible transport via proton symport
   Ethanol [extracellular space] + proton [extracellular space] <=> Ethanol [cytosol] + proton [cytosol]

33. Transport of Iron (Fe2+)
   Fe2+ [extracellular space] => Fe2+ [cytosol]
   Genes: Clostridiales_incertae_sedis_nov_ERR2221176.RAST.CDS.2883 or Clostridiales_incertae_sedis_nov_ERR2221176.RAST.CDS.4046 or Clostridiales_incertae_sedis_nov_ERR2221176.RAST.CDS.1786 or Clostridiales_incertae_sedis_nov_ERR2221176.RAST.CDS.1106

34. iron (III) transport via ABC system, EC 3.6.3.30
   ATP [cytosol] + Fe3+ [extracellular space] + Water [cytosol] => ADP [cytosol] + Fe3+ [cytosol] + proton [cytosol] + hydrogenphosphate [cytosol]

35. Folate Transport via Proton Symport
   Folate [extracellular space] + proton [extracellular space] <=> Folate [cytosol] + proton [cytosol]

36. formate transport via diffusion
   Formate [extracellular space] <=> Formate [cytosol]

37. fumarate reversible transport via symport
   Fumarate [extracellular space] + proton [extracellular space] <=> Fumarate [cytosol] + proton [cytosol]
   Genes: Clostridiales_incertae_sedis_nov_ERR2221176.RAST.CDS.384 or Clostridiales_incertae_sedis_nov_ERR2221176.RAST.CDS.7 or Clostridiales_incertae_sedis_nov_ERR2221176.RAST.CDS.3918 or Clostridiales_incertae_sedis_nov_ERR2221176.RAST.CDS.566 or Clostridiales_incertae_sedis_nov_ERR2221176.RAST.CDS.129 or Clostridiales_incertae_sedis_nov_ERR2221176.RAST.CDS.1266 or Clostridiales_incertae_sedis_nov_ERR2221176.RAST.CDS.360

38. L-glutamine transport via ABC system, EC 3.6.3.21
   ATP [cytosol] + L-glutamine [extracellular space] + Water [cytosol] => ADP [cytosol] + L-glutamine [cytosol] + proton [cytosol] + hydrogenphosphate [cytosol]
   Genes: Clostridiales_incertae_sedis_nov_ERR2221176.RAST.CDS.2738 or Clostridiales_incertae_sedis_nov_ERR2221176.RAST.CDS.1510

39. Glycyl-L-asparagine transport via ABC system
   ATP [cytosol] + Glycyl-L-asparagine [extracellular space] + Water [cytosol] => ADP [cytosol] + Glycyl-L-asparagine [cytosol] + proton [cytosol] + hydrogenphosphate [cytosol]
   Genes: (Clostridiales_incertae_sedis_nov_ERR2221176.RAST.CDS.3754 or Clostridiales_incertae_sedis_nov_ERR2221176.RAST.CDS.3546 or Clostridiales_incertae_sedis_nov_ERR2221176.RAST.CDS.2873) or Clostridiales_incertae_sedis_nov_ERR2221176.RAST.CDS.2877 or Clostridiales_incertae_sedis_nov_ERR2221176.RAST.CDS.3091

40. Glycyl-L-aspartate transport via ABC system
   ATP [cytosol] + Glycyl-L-aspartate [extracellular space] + Water [cytosol] => ADP [cytosol] + Glycyl-L-aspartate [cytosol] + proton [cytosol] + hydrogenphosphate [cytosol]
   Genes: (Clostridiales_incertae_sedis_nov_ERR2221176.RAST.CDS.3754 or Clostridiales_incertae_sedis_nov_ERR2221176.RAST.CDS.3546 or Clostridiales_incertae_sedis_nov_ERR2221176.RAST.CDS.2873) or Clostridiales_incertae_sedis_nov_ERR2221176.RAST.CDS.2877 or Clostridiales_incertae_sedis_nov_ERR2221176.RAST.CDS.3091

41. Glycine betaine transport via proton symport, reversible
   glycine betaine [extracellular space] + proton [extracellular space] <=> glycine betaine [cytosol] + proton [cytosol]
   Genes: Clostridiales_incertae_sedis_nov_ERR2221176.RAST.CDS.3990

42. sn-Glycerol 3-phosphate transport via ABC system, EC 3.6.3.20
   ATP [cytosol] + Glycerol 3-phosphate [extracellular space] + Water [cytosol] => ADP [cytosol] + Glycerol 3-phosphate [cytosol] + proton [cytosol] + hydrogenphosphate [cytosol]
   Genes: Clostridiales_incertae_sedis_nov_ERR2221176.RAST.CDS.2258

43. Gly-Cys ABC transporter
   ATP [cytosol] + Gly-Cys [extracellular space] + Water [cytosol] => ADP [cytosol] + Gly-Cys [cytosol] + proton [cytosol] + hydrogenphosphate [cytosol]
   Genes: (Clostridiales_incertae_sedis_nov_ERR2221176.RAST.CDS.2873 or Clostridiales_incertae_sedis_nov_ERR2221176.RAST.CDS.3754 or Clostridiales_incertae_sedis_nov_ERR2221176.RAST.CDS.3546) or Clostridiales_incertae_sedis_nov_ERR2221176.RAST.CDS.2877 or Clostridiales_incertae_sedis_nov_ERR2221176.RAST.CDS.3091 or (Clostridiales_incertae_sedis_nov_ERR2221176.RAST.CDS.3106 or Clostridiales_incertae_sedis_nov_ERR2221176.RAST.CDS.3246 or Clostridiales_incertae_sedis_nov_ERR2221176.RAST.CDS.2876 or Clostridiales_incertae_sedis_nov_ERR2221176.RAST.CDS.148 or Clostridiales_incertae_sedis_nov_ERR2221176.RAST.CDS.3549 or Clostridiales_incertae_sedis_nov_ERR2221176.RAST.CDS.3120 or Clostridiales_incertae_sedis_nov_ERR2221176.RAST.CDS.3088) or (Clostridiales_incertae_sedis_nov_ERR2221176.RAST.CDS.3550 or Clostridiales_incertae_sedis_nov_ERR2221176.RAST.CDS.3119 or Clostridiales_incertae_sedis_nov_ERR2221176.RAST.CDS.149 or Clostridiales_incertae_sedis_nov_ERR2221176.RAST.CDS.3087 or Clostridiales_incertae_sedis_nov_ERR2221176.RAST.CDS.3105 or Clostridiales_incertae_sedis_nov_ERR2221176.RAST.CDS.3245 or Clostridiales_incertae_sedis_nov_ERR2221176.RAST.CDS.3338)

44. Glycyl-L-glutamine transport via ABC system
   ATP [cytosol] + Glycyl-L-glutamine [extracellular space] + Water [cytosol] => ADP [cytosol] + Glycyl-L-glutamine [cytosol] + proton [cytosol] + hydrogenphosphate [cytosol]
   Genes: (Clostridiales_incertae_sedis_nov_ERR2221176.RAST.CDS.3754 or Clostridiales_incertae_sedis_nov_ERR2221176.RAST.CDS.3546 or Clostridiales_incertae_sedis_nov_ERR2221176.RAST.CDS.2873) or Clostridiales_incertae_sedis_nov_ERR2221176.RAST.CDS.2877 or Clostridiales_incertae_sedis_nov_ERR2221176.RAST.CDS.3091

45. Glycyl-L-glutamate transport via ABC system
   ATP [cytosol] + Glycyl-L-glutamate [extracellular space] + Water [cytosol] => ADP [cytosol] + Glycyl-L-glutamate [cytosol] + proton [cytosol] + hydrogenphosphate [cytosol]
   Genes: (Clostridiales_incertae_sedis_nov_ERR2221176.RAST.CDS.2873 or Clostridiales_incertae_sedis_nov_ERR2221176.RAST.CDS.3754 or Clostridiales_incertae_sedis_nov_ERR2221176.RAST.CDS.3546) or Clostridiales_incertae_sedis_nov_ERR2221176.RAST.CDS.2877 or Clostridiales_incertae_sedis_nov_ERR2221176.RAST.CDS.3091

46. Transport of Glycylleucine by the Apical Pept1 Amino Acid Transporters
   Glycylleucine [extracellular space] + proton [extracellular space] => Glycylleucine [cytosol] + proton [cytosol]
   Genes: (Clostridiales_incertae_sedis_nov_ERR2221176.RAST.CDS.3546 or Clostridiales_incertae_sedis_nov_ERR2221176.RAST.CDS.3754 or Clostridiales_incertae_sedis_nov_ERR2221176.RAST.CDS.2873) or Clostridiales_incertae_sedis_nov_ERR2221176.RAST.CDS.2877 or Clostridiales_incertae_sedis_nov_ERR2221176.RAST.CDS.3091

47. Glycyl-L-methionine transport via ABC system
   ATP [cytosol] + Glycyl-L-methionine [extracellular space] + Water [cytosol] => ADP [cytosol] + Glycyl-L-methionine [cytosol] + proton [cytosol] + hydrogenphosphate [cytosol]
   Genes: (Clostridiales_incertae_sedis_nov_ERR2221176.RAST.CDS.3546 or Clostridiales_incertae_sedis_nov_ERR2221176.RAST.CDS.3754 or Clostridiales_incertae_sedis_nov_ERR2221176.RAST.CDS.2873) or Clostridiales_incertae_sedis_nov_ERR2221176.RAST.CDS.2877 or Clostridiales_incertae_sedis_nov_ERR2221176.RAST.CDS.3091

48. Glycyl-L-phenylalanine transport via ABC system
   ATP [cytosol] + Glycylphenylalanine [extracellular space] + Water [cytosol] => ADP [cytosol] + Glycylphenylalanine [cytosol] + proton [cytosol] + hydrogenphosphate [cytosol]
   Genes: (Clostridiales_incertae_sedis_nov_ERR2221176.RAST.CDS.2873 or Clostridiales_incertae_sedis_nov_ERR2221176.RAST.CDS.3754 or Clostridiales_incertae_sedis_nov_ERR2221176.RAST.CDS.3546) or Clostridiales_incertae_sedis_nov_ERR2221176.RAST.CDS.2877 or Clostridiales_incertae_sedis_nov_ERR2221176.RAST.CDS.3091

49. Glycyl-L-proline transport via ABC system
   ATP [cytosol] + Glycylproline [extracellular space] + Water [cytosol] => ADP [cytosol] + Glycylproline [cytosol] + proton [cytosol] + hydrogenphosphate [cytosol]
   Genes: (Clostridiales_incertae_sedis_nov_ERR2221176.RAST.CDS.3546 or Clostridiales_incertae_sedis_nov_ERR2221176.RAST.CDS.3754 or Clostridiales_incertae_sedis_nov_ERR2221176.RAST.CDS.2873) or Clostridiales_incertae_sedis_nov_ERR2221176.RAST.CDS.2877 or Clostridiales_incertae_sedis_nov_ERR2221176.RAST.CDS.3091

50. Glycyl-L-tyrosine transport via ABC system
   ATP [cytosol] + Glycyl-L-tyrosine [extracellular space] + Water [cytosol] => ADP [cytosol] + Glycyl-L-tyrosine [cytosol] + proton [cytosol] + hydrogenphosphate [cytosol]
   Genes: (Clostridiales_incertae_sedis_nov_ERR2221176.RAST.CDS.3546 or Clostridiales_incertae_sedis_nov_ERR2221176.RAST.CDS.3754 or Clostridiales_incertae_sedis_nov_ERR2221176.RAST.CDS.2873) or Clostridiales_incertae_sedis_nov_ERR2221176.RAST.CDS.2877 or Clostridiales_incertae_sedis_nov_ERR2221176.RAST.CDS.3091

51. H2O Transport via Diffusion
   Water [extracellular space] <=> Water [cytosol]

52. Heme transport via ABC system, EC 3.6.3.41
   ATP [cytosol] + Water [cytosol] + Protoheme [extracellular space] => ADP [cytosol] + proton [cytosol] + Protoheme [cytosol] + hydrogenphosphate [cytosol]

53. Mercury (Hg+2) ABC transporter
   ATP [cytosol] + Water [cytosol] + Hg2+ [cytosol] => ADP [cytosol] + proton [cytosol] + Hg2+ [extracellular space] + hydrogenphosphate [cytosol]
   Genes: Clostridiales_incertae_sedis_nov_ERR2221176.RAST.CDS.2866 or Clostridiales_incertae_sedis_nov_ERR2221176.RAST.CDS.2894 or Clostridiales_incertae_sedis_nov_ERR2221176.RAST.CDS.141 or Clostridiales_incertae_sedis_nov_ERR2221176.RAST.CDS.2039

54. Hypoxanthine Transport
   Hypoxanthine [extracellular space] <=> Hypoxanthine [cytosol]
   Genes: Clostridiales_incertae_sedis_nov_ERR2221176.RAST.CDS.2344

55. L-isoleucine transport via ABC system
   ATP [cytosol] + Water [cytosol] + L-isoleucine [extracellular space] => ADP [cytosol] + proton [cytosol] + L-isoleucine [cytosol] + hydrogenphosphate [cytosol]
   Genes: (Clostridiales_incertae_sedis_nov_ERR2221176.RAST.CDS.1136 or Clostridiales_incertae_sedis_nov_ERR2221176.RAST.CDS.2832 or Clostridiales_incertae_sedis_nov_ERR2221176.RAST.CDS.2115 or Clostridiales_incertae_sedis_nov_ERR2221176.RAST.CDS.679) or Clostridiales_incertae_sedis_nov_ERR2221176.RAST.CDS.2830 or (Clostridiales_incertae_sedis_nov_ERR2221176.RAST.CDS.678 or Clostridiales_incertae_sedis_nov_ERR2221176.RAST.CDS.1135 or Clostridiales_incertae_sedis_nov_ERR2221176.RAST.CDS.2114 or Clostridiales_incertae_sedis_nov_ERR2221176.RAST.CDS.2833) or (Clostridiales_incertae_sedis_nov_ERR2221176.RAST.CDS.1137 or Clostridiales_incertae_sedis_nov_ERR2221176.RAST.CDS.2116 or Clostridiales_incertae_sedis_nov_ERR2221176.RAST.CDS.2831 or Clostridiales_incertae_sedis_nov_ERR2221176.RAST.CDS.680) or (Clostridiales_incertae_sedis_nov_ERR2221176.RAST.CDS.1138 or Clostridiales_incertae_sedis_nov_ERR2221176.RAST.CDS.681) or (Clostridiales_incertae_sedis_nov_ERR2221176.RAST.CDS.1134 or Clostridiales_incertae_sedis_nov_ERR2221176.RAST.CDS.2834 or Clostridiales_incertae_sedis_nov_ERR2221176.RAST.CDS.677 or Clostridiales_incertae_sedis_nov_ERR2221176.RAST.CDS.2113)

Subsystem: Transport, extracellular